Succinyl-CoA degradation in Exidia glandulosa HHB12029

Class: Ketone metabolism. Proteins placed by automatic annotation (unreviewed entries).

Sub-pathway: acetoacetyl-CoA from succinyl-CoA
Step 1 of 1: 3-oxoacid CoA-transferase (EC 2.8.3.5). Genes: EXIGLDRAFT_682767 (A0A165DFF9)
  a 3-oxo acid + succinyl-CoA = a 3-oxoacyl-CoA + succinate [RHEA:24564]
